N(7)-methylguanine-tRNA biosynthesis in Pseudohalioglobus lutimaris

Class: tRNA modification. Proteins placed by automatic annotation (unreviewed entries).

Member: tRNA (guanine(46)-N(7))-methyltransferase (EC 2.1.1.33). Genes: trmB (C0039_02230, A0A2N5X904)
  guanosine(46) in tRNA + S-adenosyl-L-methionine = N(7)-methylguanosine(46) in tRNA + S-adenosyl-L-homocysteine [RHEA:42708]
